One subsystem of ecHumanGEM (ecModels, model), a genome-scale metabolic model of Homo sapiens: 66 reactions and 32 genes.

- dTTP + glucose-1-phosphate + H+ => dTDP-glucose + PPi in the cytosol. HMR_7696, no gene assigned.
- dTDP-glucose + 6.6138e-11 prot_O95455 => 4,6-dideoxy-4-oxo-dTDP-D-glucose + H2O in the cytosol. (No1), encoded by TGDS.
- 4,6-dideoxy-4-oxo-dTDP-D-glucose => dTDP-4-dehydro-6-deoxy-L-mannose in the cytosol. HMR_8674, no gene assigned.
- dTDP-4-dehydro-6-deoxy-L-mannose + H+ + NADPH => dTDP-6-deoxy-L-mannose + NADP+ in the cytosol. HMR_8675, no gene assigned.
- dTDP-glucose + 2.3148e-08 prot_Q14376 => dTDP-galactose in the cytosol. (reversible) (No1), encoded by GALE.
- dTDP-galactose + 2.3148e-08 prot_Q14376 => dTDP-glucose in the cytosol. (No1), encoded by GALE.
- ATP + N-acetylgalactosamine => ADP + H+ + N-acetylgalactosamine-1-phosphate in the cytosol. HMR_8366, no gene assigned.
- H+ + N-acetylgalactosamine-1-phosphate + UTP => PPi + UDP-N-acetyl-D-galactosamine in the cytosol. HMR_8368, no gene assigned.
- UDP-N-acetyl-D-galactosamine + 2.3148e-08 prot_Q14376 => UDP-N-acetylglucosamine in the cytosol. (No1), encoded by GALE.
- H2O + UDP-N-acetylglucosamine + 0.00084175 prot_Q9Y223 => H+ + N-acetyl-D-mannosamine + UDP in the cytosol. (No1), encoded by GNE.
- N-acetyl-D-mannosamine + 2.3148e-08 prot_P51606 => N-acetylglucosamine in the cytosol. (No1), encoded by RENBP.
- ATP + N-acetylglucosamine + 0.008547 prot_Q9UJ70 => ADP + H+ + N-acetylglucosamine-6-phosphate in the cytosol. (No1), encoded by NAGK.
- H2O + N-acetylglucosamine-6-phosphate => pmet_HMR_4629 in the cytosol. (arm), encoded by AMDHD2 or CEMP1.
- pmet_HMR_4629 + 1.6614e-07 prot_Q9Y303 => acetate + glucosamine-6-phosphate in the cytosol. (No1), encoded by AMDHD2.
- glucosamine-6-phosphate + H2O => pmet_HMR_4299 in the cytosol. (arm), encoded by GNPDA1 or GNPDA2.
- pmet_HMR_4299 + 1.0684e-06 prot_P46926 => fructose-6-phosphate + H+ + NH3 in the cytosol. (No1), encoded by GNPDA1.
- fructose-6-phosphate + glutamine => pmet_HMR_4300 in the cytosol. (arm), encoded by GFPT2 or GFPT1.
- pmet_HMR_4300 + 2.2474e-07 prot_O94808 => glucosamine-6-phosphate + glutamate in the cytosol. (No1), encoded by GFPT2.
- acetyl-CoA + glucosamine-6-phosphate + 1.2569e-05 prot_Q96EK6 => CoA + H+ + N-acetylglucosamine-6-phosphate in the cytosol. (No1), encoded by GNPNAT1.
- N-acetylglucosamine-6-phosphate + 9.4482e-05 prot_O95394 => N-acetylglucosamine-1-phosphate in the cytosol. (No1), encoded by PGM3.
- H+ + N-acetylglucosamine-1-phosphate + UTP => pmet_HMR_4158 in the cytosol. (arm), encoded by UAP1 or UAP1L1.
- pmet_HMR_4158 + 1.1201 prot_Q16222 => PPi + UDP-N-acetylglucosamine in the cytosol. (No1), encoded by UAP1.
- UDP-N-acetylglucosamine + 2.3148e-08 prot_Q14376 => UDP-N-acetyl-D-galactosamine in the cytosol. (reversible) (No1), encoded by GALE.
- pmet_HMR_4158 + 1.1201 prot_Q3KQV9 => PPi + UDP-N-acetylglucosamine in the cytosol. (No2), encoded by UAP1L1.
- pmet_HMR_4300 + 2.2474e-07 prot_Q06210 => glucosamine-6-phosphate + glutamate in the cytosol. (No2), encoded by GFPT1.
- pmet_HMR_4299 + 1.0684e-06 prot_Q8TDQ7 => fructose-6-phosphate + H+ + NH3 in the cytosol. (No2), encoded by GNPDA2.
- pmet_HMR_4629 + 1.6614e-07 prot_Q6PRD7 => acetate + glucosamine-6-phosphate in the cytosol. (No2), encoded by CEMP1.
- N-acetylglucosamine + 2.3148e-08 prot_P51606 => N-acetyl-D-mannosamine in the cytosol. (reversible) (No1), encoded by RENBP.
- ATP + N-acetyl-D-mannosamine + 0.00084175 prot_Q9Y223 => ADP + H+ + N-acetylmannosamine-6-phosphate in the cytosol. (No1), encoded by GNE.
- H2O + N-acetylmannosamine-6-phosphate + PEP + 2.8935e-08 prot_Q9NR45 => N-acetylneuraminate-9-phosphate + Pi in the cytosol. (No1), encoded by NANS.
- H2O + N-acetylneuraminate-9-phosphate + 2.8607e-07 prot_Q8TBE9 => N-acetylneuraminate + Pi in the cytosol. (No1), encoded by NANP.
- H+ + N-acetylneuraminate + NADH + O2 => H2O + NAD+ + neungc in the cytosol. HMR_4531 (EC 1.14.18.2), no gene assigned.
- CTP + neungc + 7.1408e-05 prot_Q8NFW8 => CMP-neuNGc + PPi in the cytosol. (reversible) (No1), encoded by CMAS.
- CMP-neuNGc + H2O + NAD+ => CMP-N-acetylneuraminate + H+ + NADH + O2 in the cytosol. HMR_4533 (EC 1.14.18.2), no gene assigned.
- CMP-neuNGc + H2O + NADP+ => CMP-N-acetylneuraminate + H+ + NADPH + O2 in the cytosol. HMR_4534 (EC 1.14.18.2), no gene assigned.
- CMP-neuNGc + PPi + 7.1408e-05 prot_Q8NFW8 => CTP + neungc in the cytosol. (No1), encoded by CMAS.
- CTP + N-acetylneuraminate + 7.1408e-05 prot_Q8NFW8 => CMP-N-acetylneuraminate + PPi in the cytosol. (No1), encoded by CMAS.
- N-acetylneuraminate + 4.5537e-05 prot_Q9BXD5 => N-acetyl-D-mannosamine + pyruvate in the cytosol. (reversible) (No1), encoded by NPL.
- N-acetyl-D-mannosamine + pyruvate + 4.5537e-05 prot_Q9BXD5 => N-acetylneuraminate in the cytosol. (No1), encoded by NPL.
- ITP + N-acetylgalactosamine => H+ + IDP + N-acetylgalactosamine-1-phosphate in the cytosol. HMR_8367, no gene assigned.
- 2 chitin-component + H2O => pmet_HMR_3986 in the extracellular. (arm), encoded by CHIT1 or CHIA.
- pmet_HMR_3986 [extracellular] + 9.2593e-05 prot_Q13231 [cytosol] => chitobiose [extracellular]. (No1), encoded by CHIT1.
- pmet_HMR_3986 [extracellular] + 9.2593e-05 prot_Q9BZP6 [cytosol] => chitobiose [extracellular]. (No2), encoded by CHIA.
- chitobiose + H2O => pmet_HMR_3988 in the lysosome. (arm), encoded by HEXB or HEXD or HEXA.
- pmet_HMR_3988 [lysosome] + 0.00010443 prot_P07686 [cytosol] => 2 N-acetylglucosamine [lysosome]. (No1), encoded by HEXB.
- pmet_HMR_3988 [lysosome] + 0.00010443 prot_Q8WVB3 [cytosol] => 2 N-acetylglucosamine [lysosome]. (No2), encoded by HEXD.
- pmet_HMR_3988 [lysosome] + 0.00010443 prot_P06865 [cytosol] => 2 N-acetylglucosamine [lysosome]. (No3), encoded by HEXA.
- H+ [endoplasmic reticulum] + UDP-glucuronate [endoplasmic reticulum] + 2.0576e-06 prot_Q8NBZ7 [cytosol] => CO2 [endoplasmic reticulum] + UDP-xylose [endoplasmic reticulum]. (No1), encoded by UXS1.
- ATP + glucosamine => pmet_HMR_4494 in the cytosol. (arm), encoded by GCK or HKDC1 or HK1 or HK2 or HK3.
- 4.0611e-06 prot_P35557 + pmet_HMR_4494 => ADP + glucosamine-6-phosphate + H+ in the cytosol. (No1), encoded by GCK.
- 4.4587e-06 prot_Q2TB90 + pmet_HMR_4494 => ADP + glucosamine-6-phosphate + H+ in the cytosol. (No2), encoded by HKDC1.
- 4.4587e-06 prot_P19367 + pmet_HMR_4494 => ADP + glucosamine-6-phosphate + H+ in the cytosol. (No3), encoded by HK1.
- 4.4587e-06 prot_P52789 + pmet_HMR_4494 => ADP + glucosamine-6-phosphate + H+ in the cytosol. (No4), encoded by HK2.
- 4.4587e-06 prot_P52790 + pmet_HMR_4494 => ADP + glucosamine-6-phosphate + H+ in the cytosol. (No5), encoded by HK3.
- H2O [endoplasmic reticulum] + UDP-N-acetylglucosamine [endoplasmic reticulum] + 0.00084175 prot_Q9Y223 [cytosol] => H+ [endoplasmic reticulum] + N-acetyl-D-mannosamine [endoplasmic reticulum] + UDP [endoplasmic reticulum]. (No1), encoded by GNE.
- H2O + mannose-6-phosphate + PEP + 2.8935e-08 prot_Q9NR45 => 3-deoxy-D-glycero-D-galacto-2-nonulosonic acid-9-phosphate + Pi in the cytosol. (No1), encoded by NANS.
- 3-deoxy-D-glycero-D-galacto-2-nonulosonic acid-9-phosphate + H2O => 3-deoxy-D-glycero-D-galacto-2-nonulosonic acid + Pi in the cytosol. HMR_8372, no gene assigned.
- chitin-component + H2O => pmet_HMR_8375 in the cytosol. (arm), encoded by MANSC1 or CHI3L1 or CHIT1 or CHIA.
- pmet_HMR_8375 + 9.2593e-05 prot_Q9H8J5 => N-acetylglucosamine in the cytosol. (No1), encoded by MANSC1.
- pmet_HMR_8375 + 9.2593e-05 prot_P36222 => N-acetylglucosamine in the cytosol. (No2), encoded by CHI3L1.
- 9.2593e-05 prot_Q13231 + pmet_HMR_8375 => N-acetylglucosamine in the cytosol. (No3), encoded by CHIT1.
- 9.2593e-05 prot_Q9BZP6 + pmet_HMR_8375 => N-acetylglucosamine in the cytosol. (No4), encoded by CHIA.
- chitin-component [extracellular] + H2O [extracellular] + 9.2593e-05 prot_Q9BZP6 [cytosol] => N-acetylglucosamine [extracellular]. (No1), encoded by CHIA.
- H+ [Golgi apparatus] + UDP-glucuronate [Golgi apparatus] + 2.0576e-06 prot_Q8NBZ7 [cytosol] => CO2 [Golgi apparatus] + UDP-xylose [Golgi apparatus]. (No1), encoded by UXS1.
- CMP-N-acetylneuraminate [nucleus] + PPi [nucleus] + 7.1408e-05 prot_Q8NFW8 [cytosol] => CTP [nucleus] + N-acetylneuraminate [nucleus]. (No1), encoded by CMAS.
- CTP [nucleus] + N-acetylneuraminate [nucleus] + 7.1408e-05 prot_Q8NFW8 [cytosol] => CMP-N-acetylneuraminate [nucleus] + PPi [nucleus]. (reversible) (No1), encoded by CMAS.

Genes: CHIT1, CHIA, HEXB, HEXD, HEXA, UXS1, UAP1, UAP1L1, GALE, GNPDA1, GNPDA2, GFPT2, GFPT1, GCK, HKDC1, HK1, HK2, HK3, NAGK, GNE, RENBP, NANS, NANP, CMAS, GNPNAT1, AMDHD2, CEMP1, PGM3, TGDS, NPL, MANSC1, CHI3L1

Subsystem: Amino sugar and nucleotide sugar metabolism